Organism: Homo sapiens

Predicted complexes listed under this subunit:
1. CMTM2, [this subunit] [hu.MAP3]

Subunit: PRADC1